Organism: Mus musculus (translated from human by orthology)

Regulation collected from pathway and interaction resources:
Ar (Androgen receptor) regulates transcription of [this gene product] [HTRIdb; PMID 20610535]

Target: Pgbd5
Identifier: D3YZI9
Protein name: PiggyBac transposable element-derived protein 5